A KEGG organism pathway
Organism: Fermentimonas caenicola (Prokaryotes > Bacteria > Bacteroidota > Fermentimonas)
Genes are placed on KEGG's reference pathway by orthology. The organism may not use every step.
Only part of this genome's gene assignments is listed here.

[Interactions and regulation (reference wiring, genes placed by orthology)]
  Cobamide coenzyme activates ING2E5B_1316 [MUT].

[Genes]
  metH (ING2E5B_0113): 5-methyltetrahydrofolate--homocysteine methyltransferase [K00548; EC 2.1.1.13]
  ING2E5B_1316: methylmalonyl-CoA mutase small subunit [K01847; EC 5.4.99.2]

The pathway described above: Cobalamin transport and metabolism - Fermentimonas caenicola
KEGG pathway pbt04980
Class: Organismal Systems > Digestive system
